Organism: Flagellimonas pacifica. Proteins placed by automatic annotation (unreviewed entries).

Sub-pathway: adenosylcobalamin from cob(II)yrinate a,c-diamide
Step 2 of 7: corrinoid adenosyltransferase (EC 2.5.1.17). Genes: SAMN06265377_2135 (A0A285MT05)
  2 cob(II)yrinate a,c diamide + reduced [electron-transfer flavoprotein] + 2 ATP = 2 adenosylcob(III)yrinate a,c-diamide + 2 triphosphate + oxidized [electron-transfer flavoprotein] + 3 H(+) [RHEA:11528]
  2 cob(II)alamin + reduced [electron-transfer flavoprotein] + 2 ATP = 2 adenosylcob(III)alamin + 2 triphosphate + oxidized [electron-transfer flavoprotein] + 3 H(+) [RHEA:28671]

Pathway: adenosylcobalamin biosynthesis (cofactor biosynthesis) in Flagellimonas pacifica.
